# beta-Lactam resistance - Mycobacterium cookii
KEGG pathway mcoo01501
Organism: Mycobacterium cookii (Prokaryotes > Bacteria > Actinomycetota > Mycobacterium)
Derived from the reference map by orthology, which does not show that the pathway is active here.
Class: Human Diseases > Drug resistance: antimicrobial

Interactions and regulation (reference wiring, genes placed by orthology)
* MCOO_22170 [penP] inhibits beta-Lactam antibiotics.
* beta-Lactam antibiotics inhibits pbpB.
* beta-Lactam antibiotics indirectly activates dppA group (dppA, dppB, dppC, dppD).
* beta-Lactam antibiotics activates blaR.
* blaR inhibits blaI.
* blaI represses expression of MCOO_22170 [penP].
* dppA group indirectly activates MCOO_36000 [nagZ].
* MCOO_36000 [nagZ] indirectly inhibits blaI.

Genes
* MCOO_36000: glycosyl hydrolase [K01207; EC 3.2.1.52]
* dppA (MCOO_28200): peptide ABC transporter substrate-binding protein [K15580]
* dppB (MCOO_28190): peptide ABC transporter [K15581]
* dppC (MCOO_28180): peptide ABC transporter permease [K15582]
* dppD (MCOO_28170): peptide ABC transporter ATP-binding protein [K10823, K15583]
* blaR (MCOO_09050): hypothetical protein [K02172]
* blaI (MCOO_09060): transcriptional regulator BlaI [K02171]
* MCOO_22170: serine hydrolase [K17836; EC 3.5.2.6]
* pbpB (MCOO_11710): penicillin-binding protein B [K03587; EC 3.4.16.4]

Modules complete in this genome
* beta-Lactam resistance, Bla system (M00627)
